Biosynthesis of type II polyketide products - Amycolatopsis sp. YIM 10
KEGG pathway amyy01057
Organism: Amycolatopsis sp. YIM 10 (Prokaryotes > Bacteria > Actinomycetota > Amycolatopsis)
Genes are placed on KEGG's reference pathway by orthology. The organism may not use every step.
Class: Metabolism > Metabolism of terpenoids and polyketides

Dihydrokalafungin biosynthesis, octaketide => dihydrokalafungin (module M00779, partly present):
1) Octaketide bicyclic intermediate => (S)-Chiral alcohol. Octaketide bicyclic intermediate + NADPH + H+ <=> (S)-Chiral alcohol + NADP+ (R09306, EC 1.1.1.-). Catalysed by ketoreductase RED1: lcdH1 (YIM_22710).
2) (S)-Chiral alcohol <=> (S)-Hemiketal (R09307). Catalysed by ketoreductase RED1: lcdH1.
3) (S)-Hemiketal => (S)-DNPA. (S)-Hemiketal <=> (S)-DNPA + H2O (R09308, EC 4.2.1.-). Catalysed by ketoreductase RED1: lcdH1; dehydratase: YIM_38365.
4) (S)-DNPA => 6-Deoxydihydrokalafungin. Reaction R06695. No gene is listed for this step.
5) 6-Deoxydihydrokalafungin => Dihydrokalafungin. Reaction R09314 then R05705 then R06696. No gene is listed for this step.

Further reactions:
* 7,9,12-Octaketide intermediate 3 => Octaketide bicyclic intermediate. 7,9,12-Octaketide intermediate 3 <=> Octaketide bicyclic intermediate + H2O (R09305, EC 4.-.-.-). Catalysed by cyclase: YIM_19405.
